Exchange/demand reaction in Chlorobium phaeobacteroides BS1
Subsystem of AGORA2 Chlorobium phaeobacteroides BS1, a genome-scale metabolic model of Chlorobium phaeobacteroides BS1, version 2.01. It holds 98 reactions and 102 genes.

1. Demand for ATP, Cytosolic (DM_atp_c_)
   ATP + H2O => ADP + H+ + phosphate  (cytosol)
   MetaNetX MNXR892

2. DNA replication (dreplication)
   => DNA replication  (cytosol)
   Genes: CPHAMN1_RS00595 and unknown gene and CPHAMN1_RS03040 and CPHAMN1_RS00010 and (CPHAMN1_RS13005 or CPHAMN1_RS00645 or CPHAMN1_RS12175) and unknown gene and CPHAMN1_RS02525 and CPHAMN1_RS00075 and CPHAMN1_RS03985 and unknown genes and CPHAMN1_RS10930 and CPHAMN1_RS05035 and CPHAMN1_RS02360 and unknown gene and CPHAMN1_RS00005 and (CPHAMN1_RS10925 or CPHAMN1_RS00845) and unknown gene and CPHAMN1_RS07070 and CPHAMN1_RS03160 and CPHAMN1_RS00525 and CPHAMN1_RS02425 and CPHAMN1_RS02440

3. Protein biosynthesis (pbiosynthesis)
   => Protein biosynthesis  (cytosol)
   Genes: CPHAMN1_RS02030 and CPHAMN1_RS01690 and CPHAMN1_RS04140 and CPHAMN1_RS01625 and CPHAMN1_RS02150 and CPHAMN1_RS00870 and CPHAMN1_RS13200 and CPHAMN1_RS01630 and CPHAMN1_RS10020 and CPHAMN1_RS04175 and CPHAMN1_RS10250 and CPHAMN1_RS11365 and CPHAMN1_RS02075 and CPHAMN1_RS04180 and CPHAMN1_RS06400 and CPHAMN1_RS02230 and CPHAMN1_RS11340 and CPHAMN1_RS00875 and CPHAMN1_RS10815 and CPHAMN1_RS11310 and CPHAMN1_RS11375 and CPHAMN1_RS10285 and CPHAMN1_RS10015 and unknown gene and CPHAMN1_RS11370 and CPHAMN1_RS02785 and CPHAMN1_RS10130 and CPHAMN1_RS05545 and CPHAMN1_RS03000 and unknown gene and CPHAMN1_RS11300 and CPHAMN1_RS09890 and CPHAMN1_RS00890 and CPHAMN1_RS11410 and CPHAMN1_RS11355 and unknown gene and CPHAMN1_RS11395 and CPHAMN1_RS11380 and CPHAMN1_RS05040 and CPHAMN1_RS04835 and CPHAMN1_RS10025 and CPHAMN1_RS11470 and CPHAMN1_RS11290 and CPHAMN1_RS11330 and CPHAMN1_RS09005 and CPHAMN1_RS11320 and CPHAMN1_RS11295 and unknown gene and CPHAMN1_RS12685 and CPHAMN1_RS11390 and CPHAMN1_RS04485 and CPHAMN1_RS11315 and CPHAMN1_RS00840 and CPHAMN1_RS04795 and CPHAMN1_RS00880 and CPHAMN1_RS08110 and CPHAMN1_RS09420 and CPHAMN1_RS11360 and CPHAMN1_RS11250 and CPHAMN1_RS00855 and CPHAMN1_RS06415 and CPHAMN1_RS12295 and CPHAMN1_RS11265 and CPHAMN1_RS11270 and CPHAMN1_RS03015 and CPHAMN1_RS11325 and CPHAMN1_RS11260 and CPHAMN1_RS11345 and CPHAMN1_RS00850 and CPHAMN1_RS12305 and CPHAMN1_RS11305 and CPHAMN1_RS01620 and CPHAMN1_RS11350 and CPHAMN1_RS11385 and CPHAMN1_RS11235 and CPHAMN1_RS12930 and CPHAMN1_RS11415

4. RNA transcription (rtranscription)
   => RNA transcription  (cytosol)
   Genes: CPHAMN1_RS01640 and CPHAMN1_RS12680 and CPHAMN1_RS11255 and CPHAMN1_RS07540 and unknown genes and CPHAMN1_RS01635 and CPHAMN1_RS10125 and CPHAMN1_RS02050 and CPHAMN1_RS00915 and CPHAMN1_RS06410 and unknown genes

Boundary reactions, cytosol, leaves the system: 4-Hydroxy-benzyl alcohol; 5-deoxyribose.

Boundary reactions, extracellular space, both ways: meso-2,6-Diaminoheptanedioate; 2-Hydroxyphenylacetate; 7-Aminoclonazepam; Acetaldehyde; N-acetyl-D-glucosamine; Adenosylcobalamin; L-alanyl-L-aspartate; L-alanyl-L-glutamine; L-alanyl-L-glutamate; L-alanylglycine; L-alanyl-L-histidine; L-alanyl-L-leucine; L-alanyl-L-threonine; 7-Amino Nitrozepam; Arbutin; L-arginine; L-asparagine; calcium(2+); Cob(I)alamin; Cob(II)alamin; Cadmium; L-cysteinylglycine; Chloramphenicol; Chloride; Carbon dioxide; Co2+; Cu2+; Clonazepam; laurate; Fe2+; Fe3+; Folate; D-Fructose; galactitol; D-Glucosamine; D-glucose; L-glutamate; Glycine; Glycyl-L-asparagine; Glycyl-L-aspartate; Gly-Cys; Glycyl-L-glutamine; Glycyl-L-glutamate; Glycylleucine; Glycyl-L-methionine; Glycylphenylalanine; Glycylproline; Glycyl-L-tyrosine; proton; Water; Hg2+; Hypoxanthine; L-isoleucine; potassium; L-leucine; Maltose; D-Mannose; L-methionine; L-methionyl-L-alanine; magnesium; Mn2+; D-Mannitol; Sodium; Nitrosochloramphenicol; Ammonium; Nitrazepam, Benzalin, Neozepam; O2; octadecanoate (n-C18:0); Ornithine; Lead; L-phenylalanine; Protoheme; hydrogenphosphate; Putrescine; R406; R788 (Fostamatinib); Riboflavin; Salicin; D-glucitol; L-serine; sulfate; Spermidine; Succinate; Sucrose; Thymidine; Trehalose; tetradecanoate (n-C14:0); L-tyrosine; L-valine; Xanthine; Zinc.

Boundary reactions, cytosol, both ways: Produced biomass.